A KEGG organism pathway
Organism: Hymenobacter psoromatis (Prokaryotes > Bacteria > Bacteroidota > Hymenobacter)
The steps and any description are KEGG's general ones. This genome's genes are matched to them by orthology.

Reactions:
Succinate + Quinone => Fumarate + Hydroquinone. Quinone + Succinate <=> Hydroquinone + Fumarate (R02164, EC 1.3.5.1). Catalysed by succinate dehydrogenase flavoprotein subunit: sdhA (A0257_18475); succinate dehydrogenase iron-sulfur subunit: A0257_18470.
Ubiquinone + NADH + H+ => Ubiquinol + NAD+. Ubiquinone + NADH + H+ + 4 H+ <=> Ubiquinol + NAD+ + 4 H+ (R11945, EC 7.1.1.2). Catalysed by NADH-quinone oxidoreductase subunit A: A0257_22115, A0257_21205; NADH-quinone oxidoreductase subunit B: A0257_18910; NADH-quinone oxidoreductase subunit C: A0257_18905; NADH-quinone oxidoreductase subunit D: A0257_18900; NADH-quinone oxidoreductase subunit E: A0257_18895; NADH-quinone oxidoreductase subunit F: A0257_18885; NADH-quinone oxidoreductase subunit G: A0257_18880; NADH-quinone oxidoreductase subunit H: A0257_18875, A0257_22105, A0257_21195; NADH-quinone oxidoreductase subunit I: A0257_18865; NADH-quinone oxidoreductase subunit J: A0257_18860, A0257_21190, A0257_22100; NADH-quinone oxidoreductase subunit K: A0257_08010; NADH-quinone oxidoreductase subunit L: A0257_08005, A0257_22090, A0257_21180; NADH-quinone oxidoreductase subunit M: A0257_07735, A0257_22085, A0257_21175; NADH-quinone oxidoreductase subunit N: A0257_21170, A0257_07740, A0257_22080; NAD(P)H-quinone oxidoreductase subunit 4L: A0257_21185, A0257_22095.

Other genes on the map:
A0257_05425: NADH dehydrogenase [K03885; EC 1.6.5.9]
A0257_07780: NADH dehydrogenase [K03885; EC 1.6.5.9]
A0257_12475: NADH dehydrogenase [K03885; EC 1.6.5.9]
A0257_04610: cytochrome B6 [K00412]
A0257_04605: (2Fe-2S)-binding protein [K03886; EC 7.1.1.8]
A0257_17550: protoheme IX farnesyltransferase [K02257; EC 2.5.1.141]
A0257_17565: hypothetical protein [K02277; EC 7.1.1.9]
A0257_04590: hypothetical protein [K02276; EC 7.1.1.9]
A0257_17555: cytochrome oxidase subunit III [K02276; EC 7.1.1.9]
A0257_17560: cytochrome oxidase subunit III [K02276; EC 7.1.1.9]
A0257_04585: cytochrome ubiquinol oxidase subunit I [K02274; EC 7.1.1.9]
A0257_17540: cytochrome c oxidase subunit I [K02274; EC 7.1.1.9]
A0257_04580: hypothetical protein [K02275; EC 7.1.1.9]
A0257_22350: cytochrome D ubiquinol oxidase subunit I [K00425; EC 7.1.1.7]
A0257_22345: cytochrome D oxidase subunit I [K00426; EC 7.1.1.7]
A0257_21590: hypothetical protein [K08738]
A0257_23240: F0F1 ATP synthase subunit alpha [K02111; EC 7.1.2.2, 7.2.2.1]
A0257_11950: F0F1 ATP synthase subunit alpha [K02111; EC 7.1.2.2, 7.2.2.1]
A0257_23275: F0F1 ATP synthase subunit beta [K02112; EC 7.1.2.2, 7.2.2.1]
A0257_21900: F0F1 ATP synthase subunit beta [K02112; EC 7.1.2.2, 7.2.2.1]
A0257_18065: F0F1 ATP synthase subunit beta [K02112; EC 7.1.2.2, 7.2.2.1]
A0257_23235: F0F1 ATP synthase subunit gamma [K02115]
A0257_21790: F0F1 ATP synthase subunit gamma [K02115]
A0257_11945: F0F1 ATP synthase subunit gamma [K02115]
A0257_11955: F0F1 ATP synthase subunit delta [K02113]
A0257_23270: F0F1 ATP synthase subunit epsilon [K02114]
A0257_21755: F0F1 ATP synthase subunit epsilon [K02114]
A0257_18070: hypothetical protein [K02114]
A0257_23255: F0F1 ATP synthase subunit A [K02108]
A0257_21770: F0F1 ATP synthase subunit A [K02108]
A0257_11960: F0F1 ATP synthase subunit B [K02109]
A0257_23250: F0F1 ATP synthase subunit C [K02110]
A0257_21775: F0F1 ATP synthase subunit C [K02110]
A0257_11965: F0F1 ATP synthase subunit C [K02110]
A0257_23030: hypothetical protein [K01535; EC 7.1.2.1]
A0257_13040: inorganic pyrophosphatase [K01507; EC 3.6.1.1]
A0257_12290: polyphosphate kinase 1 [K00937; EC 2.7.4.1]

This pathway is Oxidative phosphorylation - Hymenobacter psoromatis.
KEGG pathway hyp00190
Class: Metabolism > Energy metabolism

Modules complete in this genome:
NADH:quinone oxidoreductase, prokaryotes (M00144)
Cytochrome c oxidase, prokaryotes (M00155)
F-type ATPase, prokaryotes and chloroplasts (M00157)
